Organism: Rubinisphaera italica. Proteins placed by automatic annotation (unreviewed entries).

Sub-pathway: D-glyceraldehyde 3-phosphate and beta-D-fructose 6-phosphate from D-ribose 5-phosphate and D-xylulose 5-phosphate (non-oxidative stage)
Step 2 of 3: transaldolase (EC 2.2.1.2). Genes: tal (Pan54_07220, A0A5C5XAK4)
  D-sedoheptulose 7-phosphate + D-glyceraldehyde 3-phosphate = D-erythrose 4-phosphate + beta-D-fructose 6-phosphate [RHEA:17053]

Sub-pathway: D-ribulose 5-phosphate from D-glucose 6-phosphate (oxidative stage)
Step 1 of 3: glucose-6-phosphate dehydrogenase (NADP(+)) (EC 1.1.1.49); glucose-6-phosphate dehydrogenase [NAD(P)(+)] (EC 1.1.1.363). Genes: zwf (Pan54_33860, A0A5C5XLP2)
  D-glucose 6-phosphate + NADP(+) = 6-phospho-D-glucono-1,5-lactone + NADPH + H(+) [RHEA:15841]
Step 3 of 3: phosphogluconate dehydrogenase (NADP(+)-dependent, decarboxylating) (EC 1.1.1.44). Genes: gndA (Pan54_41590, A0A5C5XJL6)
  6-phospho-D-gluconate + NADP(+) = D-ribulose 5-phosphate + CO2 + NADPH [RHEA:10116]

Pathway: pentose phosphate pathway (carbohydrate degradation) in Rubinisphaera italica.
